Pathway: Monobactam biosynthesis - Nocardioides aromaticivorans
KEGG pathway naro00261
Organism: Nocardioides aromaticivorans (Prokaryotes > Bacteria > Actinomycetota > Nocardioides)
Derived from the reference map by orthology, which does not show that the pathway is active here.
Class: Metabolism > Biosynthesis of other secondary metabolites

[Reactions]
* L-Aspartate => 4-Phospho-L-aspartate. ATP + L-Aspartate <=> ADP + 4-Phospho-L-aspartate (R00480, EC 2.7.2.4). Catalysed by aspartate kinase: CFH99_02655.
* Sulfate => Adenylyl sulfate. ATP + Sulfate <=> Diphosphate + Adenylyl sulfate (R00529, EC 2.7.7.4). Catalysed by sulfate adenylyltransferase subunit 1: CFH99_20585; sulfate adenylyltransferase subunit 2: CFH99_20580.
* Pyruvate + L-Aspartate 4-semialdehyde => (2S,4S)-4-Hydroxy-2,3,4,5-tetrahydrodipicolinate. L-Aspartate 4-semialdehyde + Pyruvate <=> (2S,4S)-4-Hydroxy-2,3,4,5-tetrahydrodipicolinate + H2O (R10147, EC 4.3.3.7). Catalysed by 4-hydroxy-tetrahydrodipicolinate synthase: dapA (CFH99_14495).
* (2S,4S)-4-Hydroxy-2,3,4,5-tetrahydrodipicolinate => 2,3,4,5-Tetrahydrodipicolinate. 2,3,4,5-Tetrahydrodipicolinate + NAD+ + H2O <=> (2S,4S)-4-Hydroxy-2,3,4,5-tetrahydrodipicolinate + NADH + H+ (R04198, EC 1.17.1.8). Catalysed by 4-hydroxy-tetrahydrodipicolinate reductase: CFH99_10230.
* (2S,4S)-4-Hydroxy-2,3,4,5-tetrahydrodipicolinate => 2,3,4,5-Tetrahydrodipicolinate. 2,3,4,5-Tetrahydrodipicolinate + NADP+ + H2O <=> (2S,4S)-4-Hydroxy-2,3,4,5-tetrahydrodipicolinate + NADPH + H+ (R04199, EC 1.17.1.8). Catalysed by 4-hydroxy-tetrahydrodipicolinate reductase: CFH99_10230.

[Other genes on the map]
* CFH99_02660: aspartate-semialdehyde dehydrogenase [K00133; EC 1.2.1.11]
